# PDGFB
Organism: Ovis aries
Protein name: Platelet-derived growth factor subunit B

Receptors in cell-cell communication lists:
LRP1: listed by ConnectomeDB2025; inferred from the human pair; PMID 11854294
PDGFRA: listed by ConnectomeDB2025; inferred from the human pair; PMID 2544881
PDGFRB: listed by ConnectomeDB2025; inferred from the human pair; PMID 11903042